Other glycan degradation - Caballeronia insecticola
KEGG pathway buo00511
Organism: Caballeronia insecticola (Prokaryotes > Bacteria > Betaproteobacteria > Caballeronia)
The steps and any description are KEGG's general ones. This genome's genes are matched to them by orthology.
Class: Metabolism > Glycan biosynthesis and metabolism

## Genes
* BRPE64_ACDS13740: beta-N-acetylhexosaminidase [K12373; EC 3.2.1.52]
* BRPE64_DCDS07810: glycoside hydrolase family 2 immunoglobulin domain protein beta-sandwich [K01192; EC 3.2.1.25]
